A KEGG organism pathway
Organism: Microbacterium oxydans (Prokaryotes > Bacteria > Actinomycetota > Microbacterium)
Projected from a reference pathway through KEGG orthologs, so not all of it need apply to this organism.

Reactions
L-Tryptophan => L-Formylkynurenine. L-Tryptophan + Oxygen <=> L-Formylkynurenine (R00678, EC 1.13.11.11). Catalysed by tryptophan 2,3-dioxygenase: kynA (CVS54_03139).
3-Hydroxy-L-kynurenine => 3-Hydroxyanthranilate. 3-Hydroxy-L-kynurenine + H2O <=> 3-Hydroxyanthranilate + L-Alanine (R02668, EC 3.7.1.3). Catalysed by kynureninase: kynU_2 (CVS54_03141).
3-Hydroxyanthranilate => Cinnavalininate. 2 3-Hydroxyanthranilate + 4 Oxygen <=> Cinnavalininate + 2 Superoxide + 2 Hydrogen peroxide + 2 H+ (R02670, EC 1.11.1.6). Catalysed by catalase: katA (CVS54_03632).
Indole-3-acetaldehyde => Indole-3-acetate. Indole-3-acetaldehyde + NAD+ + H2O <=> Indole-3-acetate + NADH + H+ (R02678, EC 1.2.1.3). Catalysed by aldehyde dehydrogenase (NAD+): aldA (CVS54_01565).
(Indol-3-yl)acetamide => Indole-3-acetate. (Indol-3-yl)acetamide + H2O <=> Indole-3-acetate + Ammonia (R03096, EC 3.5.1.4). Catalysed by amidase: atzE (CVS54_03138).
L-Formylkynurenine => Formylanthranilate. L-Formylkynurenine + H2O <=> Formylanthranilate + L-Alanine (R03936, EC 3.7.1.3). Catalysed by kynureninase: kynU_2.
L-Kynurenine => Anthranilate. L-Kynurenine + H2O <=> Anthranilate + L-Alanine (R00987, EC 3.7.1.3). Catalysed by kynureninase: kynU_2.
2-Oxoadipate => Glutaryl-CoA. 2-Oxoadipate + CoA + NAD+ <=> Glutaryl-CoA + CO2 + NADH + H+ (R01933, EC 1.2.1.-). Catalysed by dihydrolipoyl dehydrogenase: lpdC (CVS54_01462), pdhD (CVS54_01765).
Glutaryl-CoA => Crotonoyl-CoA. Glutaryl-CoA + Electron-transferring flavoprotein <=> Crotonoyl-CoA + Reduced electron-transferring flavoprotein + CO2 (R02488, EC 1.3.8.6). Catalysed by glutaryl-CoA dehydrogenase: mmgC_2 (CVS54_01066).
Crotonoyl-CoA => (S)-3-Hydroxybutanoyl-CoA. (S)-3-Hydroxybutanoyl-CoA <=> Crotonoyl-CoA + H2O (R03026, EC 4.2.1.17). Catalysed by enoyl-CoA hydratase: echA8 (CVS54_03305).
Acetoacetyl-CoA => Acetyl-CoA. 2 Acetyl-CoA <=> CoA + Acetoacetyl-CoA (R00238, EC 2.3.1.9). Catalysed by acetyl-CoA C-acetyltransferase: CVS54_02106.
5-Hydroxyindoleacetaldehyde => 5-Hydroxyindoleacetate. 5-Hydroxyindoleacetaldehyde + NAD+ + H2O <=> 5-Hydroxyindoleacetate + H+ + NADH (R04903, EC 1.2.1.3). Catalysed by aldehyde dehydrogenase (NAD+): aldA.

This pathway is Tryptophan metabolism - Microbacterium oxydans.
KEGG pathway moy00380
Class: Metabolism > Amino acid metabolism
